Target: A6J9A0
Organism: Rattus norvegicus (translated from human by orthology)
Evidence: text mining, prediction, high-throughput screens or automatic expansion of pathway diagrams; not curated as such by hand
Identifier: A6J9A0

Text-mined or predicted regulation:
1. D4A0S1 induces transcription of A6J9A0 [ExTRI; PMID 16720712, 21862621, 22847492]
2. Cebpb (CCAAT/enhancer-binding protein beta) induces transcription of A6J9A0 [ExTRI; PMID 11994385, 8751713]
3. Sfpq induces transcription of A6J9A0 [ExTRI; PMID 12217897, 20371701]
4. Sp1 (Transcription factor Sp1) induces transcription of A6J9A0 [ExTRI; PMID 20371701, 8751713]
5. A0A8I6APA0 induces transcription of A6J9A0 [ExTRI; PMID 16882880]
6. A6HJ62 induces transcription of A6J9A0 [ExTRI; PMID 16289657]
7. A6IPW7 induces transcription of A6J9A0 [ExTRI; PMID 12213901]
8. A6JL60 induces transcription of A6J9A0 [ExTRI; PMID 8751713]
9. Hr induces transcription of A6J9A0 [ExTRI; PMID 2359402]
10. Jun (Transcription factor Jun) induces transcription of A6J9A0 [ExTRI; PMID 8885243]
11. Ncoa3 induces transcription of A6J9A0 [ExTRI; PMID 20079471]
12. Tp53 (Cellular tumor antigen p53) induces transcription of A6J9A0 [ExTRI; PMID 23054612]
13. Ubp1 induces transcription of A6J9A0 [ExTRI; PMID 8751713]
14. Wt1 induces transcription of A6J9A0 [ExTRI; PMID 12213901]
15. Transcription factors without a cited paper, each regulates transcription of A6J9A0: A0A8I5ZMQ8, Fos, Gata2, Gata3, Tfap2c [PAZAR, DoRothEA confidence D]; A6HC66 [RegNetwork, TRED, DoRothEA confidence D]